A KEGG organism pathway
Organism: Anoplopoma fimbria (sablefish) (Eukaryotes > Animals > Fishes > other Teleostei)
Genes are placed on KEGG's reference pathway by orthology. The organism may not use every step.

## Reaction sequence 1
1. L-Glutamate => gamma-L-Glutamyl-L-cysteine. ATP + L-Glutamate + L-Cysteine <=> ADP + Orthophosphate + gamma-L-Glutamyl-L-cysteine (R00894, EC 6.3.2.2). Catalysed by glutamate---cysteine ligase catalytic subunit: gclc (129091954); glutamate---cysteine ligase regulatory subunit: gclm (129095069).
2. gamma-L-Glutamyl-L-cysteine => Glutathione. ATP + gamma-L-Glutamyl-L-cysteine + Glycine <=> ADP + Orthophosphate + Glutathione (R00497, EC 6.3.2.3). Catalysed by glutathione synthase: gss (129100263).

## Further reactions
- gamma-L-Glutamyl-L-cysteine => L-Cysteine + 5-Oxoproline. gamma-L-Glutamyl-L-cysteine <=> 5-Oxoproline + L-Cysteine (R02743, EC 4.3.2.9). Catalysed by gamma-glutamylcyclotransferase: ggcta (129097357), ggctb (129109241).
- 5-Oxoproline => L-Glutamate. ATP + 5-Oxoproline + 2 H2O <=> ADP + Orthophosphate + L-Glutamate (R00251, EC 3.5.2.9). Catalysed by 5-oxoprolinase (ATP-hydrolysing): oplah (129110710).
- NADPH + Glutathione disulfide => NADP+ + Glutathione. 2 Glutathione + NADP+ <=> Glutathione disulfide + NADPH + H+ (R00115, EC 1.8.1.7). Catalysed by glutathione reductase (NADPH): gsr (129089746).
- Glutathione => Glutathione disulfide. Hydrogen peroxide + 2 Glutathione <=> Glutathione disulfide + 2 H2O (R00274, EC 1.11.1.9). Catalysed by glutathione peroxidase: gpx3 (129089986), gpx9 (129091547), gpx7 (129094983), gpx8 (129101225), gpx2 (129103288), gpx1b (129105317), 129105319.
- Glutathione => Cys-Gly + L-Glutamate. Glutathione + H2O <=> Cys-Gly + L-Glutamate (R00494, EC 3.4.19.13). Catalysed by gamma-glutamyltranspeptidase / glutathione hydrolase: 129094782, 129100216, 129106182; gamma-glutamyltranspeptidase / glutathione hydrolase / leukotriene-C4 hydrolase: ggt5a (129101421), ggt5b (129102205), ggt1b (129102246).
- Cys-Gly => Glycine + L-Cysteine. Cys-Gly + H2O <=> L-Cysteine + Glycine (R00899, EC 3.4.11.1, 3.4.11.2). Catalysed by leucyl aminopeptidase: zgc:152830 (129101201); aminopeptidase N: 129107776, anpeplb (129107780), 129107783, 129108755, 129108756; cytosol aminopeptidase: lap3 (129096036).
- Glutathione + L-Amino acid => (5-L-Glutamyl)-L-amino acid + Cys-Gly. Glutathione + L-Amino acid <=> Cys-Gly + (5-L-Glutamyl)-L-amino acid (R01262, EC 2.3.2.2). Catalysed by gamma-glutamyltranspeptidase / glutathione hydrolase: 129094782, 129100216, 129106182; gamma-glutamyltranspeptidase / glutathione hydrolase / leukotriene-C4 hydrolase: ggt5a, ggt5b, ggt1b.
- (5-L-Glutamyl)-L-amino acid <=> 5-Oxoproline + L-Amino acid (R03749, EC 4.3.2.9). Catalysed by gamma-glutamylcyclotransferase: ggcta, ggctb.
- Glutathione => Glutathione disulfide. Insulin + 2 Glutathione <=> Reduced insulin + Glutathione disulfide (R02824, EC 1.8.4.2). Catalysed by protein-disulfide reductase (glutathione): txndc12 (129113092).
- Glutathione => Glutathione disulfide. Lipid hydroperoxide + 2 Glutathione <=> Lipid + Glutathione disulfide + 2 H2O (R03167, EC 1.11.1.12). Catalysed by phospholipid-hydroperoxide glutathione peroxidase: 129094762, 129112261.
- RX + Glutathione => R-S-Glutathione. RX + Glutathione <=> Halide + R-S-Glutathione (R03522, EC 2.5.1.18). Catalysed by glutathione S-transferase: gsta.1 (129091963), 129092033, 129096762, 129096818, 129097028, 129099543, gstt1a (129101273), gstt2 (129101458), mgst3b (129103540), 129112548, mgst3a (129114848); glutathione S-transferase kappa 1: 129109575; glutathione transferase: lancl1 (129111566).
- R-S-Glutathione => R-S-Cysteinylglycine + L-Glutamate. R-S-Glutathione + H2O <=> R-S-Cysteinylglycine + L-Glutamate (R03916, EC 2.3.2.2). Catalysed by gamma-glutamyltranspeptidase / glutathione hydrolase: 129094782, 129100216, 129106182; gamma-glutamyltranspeptidase / glutathione hydrolase / leukotriene-C4 hydrolase: ggt5a, ggt5b, ggt1b.
- R-S-Cysteinylglycine => S-Substituted L-cysteine + Glycine. R-S-Cysteinylglycine + H2O <=> S-Substituted L-cysteine + Glycine (R04951, EC 3.4.11.1, 3.4.11.2). Catalysed by leucyl aminopeptidase: zgc:152830; aminopeptidase N: 129107776, anpeplb, 129107783, 129108755, 129108756; cytosol aminopeptidase: lap3.
- S-Substituted L-cysteine + Acetyl-CoA => S-Substituted N-acetyl-L-cysteine. Acetyl-CoA + S-Substituted L-cysteine <=> CoA + S-Substituted N-acetyl-L-cysteine (R04950, EC 2.3.1.80). Catalysed by N-acetyltransferase 8: 129100419, 129103849, nat8l2 (129106273).
- Glutathione => Glutathione disulfide. Protein dithiol + Glutathione disulfide <=> Protein disulfide + 2 Glutathione (R03915, EC 1.8.4.2). Catalysed by protein-disulfide reductase (glutathione): txndc12.
- Glutathione <=> Cys-Gly + 5-Oxoproline (R11861, EC 4.3.2.7). Catalysed by glutathione-specific gamma-glutamylcyclotransferase: chac2 (129091541), 129103752, chac1 (129107289).
- Glutathione => Glutathione disulfide. 2 Glutathione + ROOH <=> Glutathione disulfide + H2O + ROH (R12578, EC 1.11.1.27). Catalysed by peroxiredoxin 6: prdx6 (129094352), 129110695.
- Spermidine => Spermine. S-Adenosylmethioninamine + Spermidine <=> 5'-Methylthioadenosine + Spermine (R02869, EC 2.5.1.22). Catalysed by spermine synthase: 129113641.
- Tryparedoxin => Tryparedoxin disulfide. 2'-Deoxyribonucleoside diphosphate + Tryparedoxin disulfide + H2O <=> Ribonucleoside diphosphate + Tryparedoxin (R08363, EC 1.17.4.1). Catalysed by ribonucleoside-diphosphate reductase subunit M1: 129112616, 129113178; ribonucleoside-diphosphate reductase subunit M2: rrm2b (129096794), 129106906, 129106931.
- Trypanothione => Trypanothione disulfide. 2'-Deoxyribonucleoside diphosphate + Trypanothione disulfide + H2O <=> Ribonucleoside diphosphate + Trypanothione (R08364, EC 1.17.4.1). Catalysed by ribonucleoside-diphosphate reductase subunit M1: 129112616, 129113178; ribonucleoside-diphosphate reductase subunit M2: rrm2b, 129106906, 129106931.
- NADP+ => NADPH. Isocitrate + NADP+ <=> 2-Oxoglutarate + CO2 + NADPH + H+ (R00267, EC 1.1.1.42). Catalysed by isocitrate dehydrogenase: idh1 (129104685), idh2 (129107890), 129109191.
- NADP+ => NADPH. 6-Phospho-D-gluconate + NADP+ <=> D-Ribulose 5-phosphate + CO2 + NADPH + H+ (R01528, EC 1.1.1.44). Catalysed by 6-phosphogluconate dehydrogenase: pgd (129099841).
- NADP+ => NADPH. beta-D-Glucose 6-phosphate + NADP+ <=> D-Glucono-1,5-lactone 6-phosphate + NADPH + H+ (R02736, EC 1.1.1.363, 1.1.1.49). Catalysed by glucose-6-phosphate 1-dehydrogenase: 129099593, g6pd (129099977).
- L-Ornithine => Putrescine. L-Ornithine <=> Putrescine + CO2 (R00670, EC 4.1.1.17). Catalysed by ornithine decarboxylase: 129099090, 129099092, odc1 (129103233).
- Putrescine => Spermidine. S-Adenosylmethioninamine + Putrescine <=> 5'-Methylthioadenosine + Spermidine (R01920, EC 2.5.1.16). Catalysed by spermidine synthase: srm (129100116).
- Cadaverine => Aminopropylcadaverine. S-Adenosylmethioninamine + Cadaverine <=> 5'-Methylthioadenosine + Aminopropylcadaverine (R08359, EC 2.5.1.16). Catalysed by spermidine synthase: srm.

Name of this pathway: Glutathione metabolism - Anoplopoma fimbria (sablefish)
KEGG pathway afb00480
Class: Metabolism > Metabolism of other amino acids

## Modules complete in this genome
- Glutathione biosynthesis, glutamate => glutathione (M00118)
